Lipoprotein biosynthesis (diacylglyceryl transfer) in Streptomyces cyaneogriseus subsp. noncyanogenus

Class: Protein modification. Proteins placed by automatic annotation (unreviewed entries).

Member: phosphatidylglycerol--prolipoprotein diacylglyceryl transferase (EC 2.5.1.145). Genes: lgt (TU94_08755, A0A0C5FNX0)
  L-cysteinyl-[prolipoprotein] + a 1,2-diacyl-sn-glycero-3-phospho-(1'-sn-glycerol) = an S-1,2-diacyl-sn-glyceryl-L-cysteinyl-[prolipoprotein] + sn-glycerol 1-phosphate + H(+) [RHEA:56712]
